Thiamine biosynthesis in Halobacteriovorax marinus SJ

Genome GCF_000210915.2 (Bdellovibrionota); 2 of 11 orthologous groups present.

- ThiI, Adenylyl- and sulfurtransferase ThiI (COG0301; EC 2.8.1.4): BMS_RS11445 (WP_014244982.1, 401 aa)
- ThiN, Thiamine pyrophosphokinase (COG1564; EC 2.7.6.2): BMS_RS09830 (WP_014244661.1, 204 aa)
Not found in this genome: ThiC (COG0422), ThiD (COG0351), ThiS (COG2104), ThiE (COG0352), ThiG (COG2022), ThiH (COG1060), ThiL (COG0611), ThiM (COG2145), ThiR (COG1992)
